Organism: Gordonia iterans. Proteins placed by automatic annotation (unreviewed entries).

Sub-pathway: L-serine from 3-phospho-D-glycerate
Step 1 of 3: phosphoglycerate dehydrogenase (EC 1.1.1.95); 2-oxoglutarate reductase (EC 1.1.1.399). Genes: C6V83_14210 (A0A2S0KHW5)
  (2R)-3-phosphoglycerate + NAD(+) = 3-phosphooxypyruvate + NADH + H(+) [RHEA:12641]
  (R)-2-hydroxyglutarate + NAD(+) = 2-oxoglutarate + NADH + H(+) [RHEA:49612]
Step 2 of 3: phosphoserine transaminase (EC 2.6.1.52). Genes: serC (C6V83_04780, A0A2S0KDD8)
  O-phospho-L-serine + 2-oxoglutarate = 3-phosphooxypyruvate + L-glutamate [RHEA:14329]
  4-(phosphooxy)-L-threonine + 2-oxoglutarate = (R)-3-hydroxy-2-oxo-4-phosphooxybutanoate + L-glutamate [RHEA:16573]
Step 3 of 3: phosphoserine phosphatase (EC 3.1.3.3). Genes: serB (C6V83_14525, A0A2S0KI03)
  O-phospho-D-serine + H2O = D-serine + phosphate [RHEA:24873]
  O-phospho-L-serine + H2O = L-serine + phosphate [RHEA:21208]

Pathway: L-serine biosynthesis (amino-acid biosynthesis) in Gordonia iterans.
